MapMan bin: Nucleotide metabolism > pyrimidines > catabolism > pseudouridine catabolic pathway
Species: Erigeron canadensis
Database: MapMan bin assignment (PLAZA 5.0)
Identifier: 6.2.4.7
Parent bin: Nucleotide metabolism > pyrimidines > catabolism
Child terms with annotated genes: Nucleotide metabolism > pyrimidines > catabolism > pseudouridine catabolic pathway > pseudouridine kinase (PUKI) (1); Nucleotide metabolism > pyrimidines > catabolism > pseudouridine catabolic pathway > pseudouridine monophosphate glycosylase (PUMY) (1)

Nucleotide metabolism > pyrimidines > catabolism > pseudouridine catabolic pathway > pseudouridine kinase (PUKI) (1):
ECA236G0345

Nucleotide metabolism > pyrimidines > catabolism > pseudouridine catabolic pathway > pseudouridine monophosphate glycosylase (PUMY) (1):
ECA238G2265
